# Exopolysaccharide biosynthesis - Mycolicibacterium phocaicum
KEGG pathway mphu00543
Organism: Mycolicibacterium phocaicum (Prokaryotes > Bacteria > Actinomycetota > Mycolicibacterium)
Projected from a reference pathway through KEGG orthologs, so not all of it need apply to this organism.
Class: Metabolism > Glycan biosynthesis and metabolism

Genes:
- MPHO_33820: glycosyltransferase WbuB [K03208]
- wcaF (MPHO_33670): colanic acid biosynthesis acetyltransferase WcaF [K03818; EC 2.3.1.-]
- wecA (MPHO_23090): decaprenyl-phosphate N-acetylglucosaminephosphotransferase [K02851; EC 2.7.8.33, 2.7.8.35]
- MPHO_53940: hypothetical protein [K20999]
- MPHO_53960: glycosyl transferase family 1 [K20999]
- MPHO_19950: serine acetyltransferase [K00640; EC 2.3.1.30]
